Progressive Familial Intrahepatic Cholestasis 8
Mus musculus, Rat Genome Database disease ontology annotations

An autosomal recessive disorder characterized by cholestasis and high gamma-glutamyltransferse presenting in the infantile period. Caused by homozygous or compound heterozygous mutation in the KIF12 gene on chromosome 9q32.

Identifier: DOID:9002626
Synonyms: KIF12-RELATED DISORDER; PFIC8
Parent terms: is a progressive familial intrahepatic cholestasis
Evidence codes: ISO sequence orthology

Genes annotated directly (1):
- Kif12 (kinesin family member 12): ISO from OMIM; ISO from ClinVar PMID:25741868
